7,8-dihydroneopterin triphosphate biosynthesis in Rhizobium esperanzae

Class: Cofactor biosynthesis. Proteins placed by automatic annotation (unreviewed entries).

Sub-pathway: 7,8-dihydroneopterin triphosphate from GTP
Step 1 of 1: GTP cyclohydrolase I (EC 3.5.4.16). Genes: folE (GGE15_000175, A0A7W6XUU0)
  GTP + H2O = 7,8-dihydroneopterin 3'-triphosphate + formate + H(+) [RHEA:17473]
